A KEGG organism pathway
Organism: Rubrobacter tropicus (Prokaryotes > Bacteria > Actinomycetota > Rubrobacter)
Genes are placed on KEGG's reference pathway by orthology. The organism may not use every step.

Reactions:
Formaldehyde => Formate. Formaldehyde + NAD+ + H2O <=> Formate + NADH + H+ (R00604, EC 1.2.1.46). Catalysed by glutathione-independent formaldehyde dehydrogenase: GBA63_20250, fdhA (GBA63_20685).
Formaldehyde => Formate. 2 Formaldehyde + H2O <=> Formate + Methanol (R00614, EC 1.2.98.1). Catalysed by formaldehyde dismutase / methanol dehydrogenase: GBA63_20895.
Chloroacetic acid => Glycolate. Chloroacetic acid + H2O <=> Glycolate + Hydrochloric acid (R05287, EC 3.8.1.2, 3.8.1.3). Catalysed by 2-haloacid dehalogenase: GBA63_03975, GBA63_11765; haloacetate dehalogenase: GBA63_12215, GBA63_17385.
trans-3-Chloro-2-propene-1-ol => trans-3-Chloroallyl aldehyde. trans-3-Chloro-2-propene-1-ol + NAD+ <=> trans-3-Chloroallyl aldehyde + NADH + H+ (R05233, EC 1.1.1.1). Catalysed by S-(hydroxymethyl)glutathione dehydrogenase / alcohol dehydrogenase: GBA63_01595, GBA63_16460; alcohol dehydrogenase, propanol-preferring: GBA63_20340.
cis-3-Chloro-2-propene-1-ol => cis-3-Chloroallyl aldehyde. cis-3-Chloro-2-propene-1-ol + NAD+ <=> cis-3-Chloroallyl aldehyde + NADH + H+ (R05234, EC 1.1.1.1). Catalysed by S-(hydroxymethyl)glutathione dehydrogenase / alcohol dehydrogenase: GBA63_01595, GBA63_16460; alcohol dehydrogenase, propanol-preferring: GBA63_20340.

Compounds on the reference map, across all species:
CO2; Acetyl-CoA; Glyoxylate; Formate; Formaldehyde; Acetaldehyde; Glycolate; Oxalate; 3-Oxopropanoate; CO; Ethylene glycol; Acetylene; Dichloromethane; Ethylene; Ethylene oxide; trans-1,3-Dichloropropene; cis-1,3-Dichloropropene; trans-3-Chloro-2-propene-1-ol; cis-3-Chloro-2-propene-1-ol; trans-3-Chloroallyl aldehyde; trans-3-Chloroacrylic acid; cis-3-Chloroacrylic acid; 1,2-Dichloroethane; 2-Chloroethanol; Chloroacetaldehyde; Chloroacetic acid; Tetrachloroethene; Trichloroethene; trans-1,2-Dichloroethene; cis-1,2-Dichloroethene; Vinyl chloride; Trichloroethanol; TCE epoxide; Dichloroacetate; Trichloroacetate; Chloral; cis-3-Chloroallyl aldehyde; 1,1,1-Trichloroethane; 1,1-Dichloroethane; Chloroethane; Chloroethylene oxide; 2-Hydroxyethyl-CoM; 2-Chloro-2-hydroxyethyl-CoM

The pathway described above: Chloroalkane and chloroalkene degradation - Rubrobacter tropicus
KEGG pathway rub00625
Class: Metabolism > Xenobiotics biodegradation and metabolism

Related pathways:
Pyruvate metabolism; Glyoxylate and dicarboxylate metabolism; Methane metabolism
